Thiamine Metabolism (SMP0087307, PW088326)

Organism: Rattus norvegicus
Category: Metabolite Pathway / Metabolic
Propagated by homology from SMP0000076

Description:
Thiamine, (Vitamin B1), is a compound found in many different foods such as beans, seafood, meats and yogurt. It is usually maintained by the consumption of whole grains. It is an essential part of energy metabolism. This means that thiamine helps convert carbohydrates into energy. Eating carbohydrates increases the need for this vitamin, as your body can only store about 30mg at a time due to the vitamins short half-life. Thiamine was first synthesized in 1936, which was very helpful in researching its properties in relation to beriberi, a vitamin b1 deficiency. This deficiency has been observed mainly in countries where rice is the staple food. Thiamine metabolism begins in the extracellular space, being transported by a thiamine transporter into the cell. Once in the intracellular space, thiamine is converted into thiamine pyrophosphate through the enzyme thiamin pyrophosphate kinase 1. Thiamine pyrophosphate is then converted into thiamine triphosphate, again using the enzyme thiamin pyrophosphatekinase 1. After this, thiamine triphosphate uses thiamine-triphosphatase to revert to thiamine pyrophosphate, which undergoes a reaction using cancer-related nuceloside-triphosphatase to become thiamine monophosphate. This phosphorylated form is a metabolically active form of thiamine, as are the two other compounds, derivatives of thiamine, mentioned previously. The enzymes used in this pathway both stem from the upper small intestine. Thiamine is passed mainly through urine. It is a water-soluble vitamin, which means it dissolves in water and is carried to different parts of the body but is not stored in the body.

Reactions:
1. Transport: Thiamine [Extracellular Space] => Thiamine [Cytoplasm]; transporter: Folate transporter 1 (Slc19a1)
2. Adenosine triphosphate + Thiamine => Adenosine monophosphate + Thiamine pyrophosphate; catalysed by Thiamin pyrophosphokinase (Tpk1); EC 2.7.6.2; in Cytoplasm
3. Thiamine pyrophosphate + Adenosine triphosphate => Thiamine triphosphate + Adenosine diphosphate; catalysed by Thiamin pyrophosphokinase (Tpk1); EC 2.7.6.2; in Cytoplasm
4. Water + Thiamine triphosphate => Thiamine pyrophosphate + Phosphate; catalysed by Thiamine-triphosphatase (Thtpa); EC 3.6.1.28; in Cytoplasm
5. Water + Thiamine pyrophosphate <=> Thiamine monophosphate + Phosphate; catalysed by Nucleoside-triphosphatase, cancer-related (Ntpcr); EC 3.6.1.15; in Cytoplasm

Proteins:
Thiamine pyrophosphokinase (Tpk1, F1LQE3); Folate transporter 1 (Slc19a1, Q62866); Thiamine-triphosphatase (Thtpa, Q8CGV7); Nucleoside-triphosphatase, cancer-related (Ntpcr, D4A478)

Metabolites:
Adenosine diphosphate; Adenosine monophosphate; Adenosine triphosphate; Phosphate; Thiamine; Thiamine monophosphate; Thiamine pyrophosphate; Thiamine triphosphate; Water

References:
PMID 15489334, PMID 15057822, PMID 15632090, PMID 10827155